Riboflavin metabolism in Helicobacter acinonychis (strain Sheeba)
Subsystem of Path2Models BMID000000141242, a genome-scale metabolic model of Helicobacter acinonychis (strain Sheeba). It holds 9 reactions and 6 genes.
The model assigns no subsystems; reactions are grouped by the KEGG pathway of their KEGG reaction, so a group may be only a fragment of its pathway. Arrows are two-way because the pipeline did not curate directions.

1. ATP:FMN adenylyltransferase (MNXR55426_i), EC 2.7.7.2
   H(+) + ATP + flavin mononucleotide <=> diphosphate(3-) + FAD  (intracellular)
   Genes: HAC_RS03440 [Hac_0795]

2. GTP 7,8-8,9-dihydrolase (diphosphate-forming) (MNXR2835_i), EC 3.5.4.25
   3 H2O + GTP <=> 2 H(+) + diphosphate(3-) + formate + 2,5-diamino-4-hydroxy-6-(5-phosphonatoribosylamino)pyrimidine(3-)  (intracellular)
   Genes: ribA [Hac_0920] or HAC_RS03975 [Hac_0924]

3. 2,5-Diamino-6-hydroxy-4-(5-phosphoribosylamino)-pyrimidine 2-aminohydrolase (MNXR1583_i), EC 3.5.4.26
   H(+) + H2O + 2,5-diamino-4-hydroxy-6-(5-phosphonatoribosylamino)pyrimidine(3-) <=> NH4(+) + 5-amino-6-(5-phospho-D-ribosylamino)uracil  (intracellular)
   Genes: HAC_RS00365 [Hac_0079]

4. 5-amino-6-(5-phosphoribitylamino)uracil:NADP+ 1'-oxidoreductase (MNXR745_i), EC 1.1.1.193
   H(+) + 5-amino-6-(5-phospho-D-ribosylamino)uracil + NADPH <=> 5-amino-6-(5-phospho-D-ribitylamino)uracil + NADP(+)  (intracellular)
   Genes: HAC_RS00365 [Hac_0079]

5. D-ribulose 5-phosphate formate-lyase (L-3,4-dihydroxybutan-2-one 4-phosphate-forming) (MNXR55201_i), EC 4.1.99.12
   H(+) + 1-deoxy-L-glycero-tetrulose 4-phosphate + formate <=> D-ribulose 5-phosphate(2-)  (intracellular)
   Genes: HAC_RS03975 [Hac_0924]

6. ATP:riboflavin 5'-phosphotransferase (MNXR55877_i), EC 2.7.1.26
   H(+) + flavin mononucleotide + ADP <=> riboflavin + ATP  (intracellular)
   Genes: HAC_RS03440 [Hac_0795]

7. 6,7-Dimethyl-8-(1-D-ribityl)lumazine:6,7-dimethyl-8-(1-D-ribityl)lumazine 2,3-butanediyltransferase (MNXR4584_i), EC 2.5.1.9
   H(+) + riboflavin + 5-amino-6-(D-ribitylamino)uracil <=> H(+) + 2 6,7-dimethyl-8-(1-D-ribityl)lumazine  (intracellular)
   Genes: ribE [Hac_1681]

8. 5-amino-6-(D-ribitylamino)uracil butanedionetransferase (MNXR55878_i), EC 2.5.1.78, 2.5.1.9
   H(+) + 6,7-dimethyl-8-(1-D-ribityl)lumazine + 2 H2O + phosphate <=> H(+) + 1-deoxy-L-glycero-tetrulose 4-phosphate + 5-amino-6-(D-ribitylamino)uracil  (intracellular)
   Genes: ribH [Hac_0255]

9. CTP:riboflavin 5'-phosphotransferase (MNXR57281_i), EC 2.7.1.161
   H(+) + CDP + flavin mononucleotide <=> riboflavin + CTP(3-)  (intracellular)
   Genes: HAC_RS03440 [Hac_0795]

Genes: HAC_RS03975, HAC_RS03440, ribA, HAC_RS00365, ribH, ribE